A KEGG organism pathway
Organism: Periplaneta americana (American cockroach) (Eukaryotes > Animals > Insects > other Insecta)
The steps and any description are KEGG's general ones. This genome's genes are matched to them by orthology.

Genes:
mtSSB (138700120): (RefSeq) uncharacterized protein mtSSB isoform X1 [K03111]
138702889: uncharacterized protein [K03469; EC 3.1.26.4]
RPA1 (138702886): (RefSeq) replication protein [K07466]
PCNA (138701367): (RefSeq) proliferating cell nuclear antigen [K04802]
Dna2 (138703596): (RefSeq) DNA replication ATP-dependent helicase/nuclease DNA2 [K10742; EC 5.6.2.3, 3.1.-.-]
Fen1 (138695909): (RefSeq) flap endonuclease 1 [K04799; EC 3.1.-.-]
DNAlig1 (138704807): (RefSeq) DNA ligase 1 isoform X1 [K10747; EC 6.5.1.1, 6.5.1.6, 6.5.1.7]
138696022: DNA polymerase alpha catalytic subunit-like [K02320; EC 2.7.7.7]
PolA2 (138699956): (RefSeq) DNA polymerase alpha subunit [K02321]
Prim1 (138704839): (RefSeq) DNA primase small subunit isoform X1 [K02684; EC 2.7.7.102]
Prim2 (138694802): (RefSeq) DNA primase large subunit [K02685]
138716271: DNA primase large subunit-like [K02685]
PolD1 (138703460): (RefSeq) DNA polymerase delta catalytic subunit isoform X1 [K02327; EC 2.7.7.7]
PolD2 (138713372): (RefSeq) DNA polymerase delta subunit 2 [K02328]
138696694: DNA polymerase delta subunit 3-like isoform X1 [K03504]
PolE1 (138699615): (RefSeq) DNA polymerase epsilon catalytic subunit 1 [K02324; EC 2.7.7.7]
PolE2 (138711719): (RefSeq) DNA polymerase epsilon subunit 2 [K02325; EC 2.7.7.7]
Chrac-14 (138702878): (RefSeq) DNA polymerase epsilon subunit 3 [K02326; EC 2.7.7.7]
138714905: DNA polymerase epsilon subunit 4-like [K03506; EC 2.7.7.7]
Mcm2 (138702025): (RefSeq) DNA replication licensing factor Mcm2 [K02540; EC 5.6.2.3]
Mcm3 (138706816): (RefSeq) DNA replication licensing factor Mcm3 [K02541; EC 5.6.2.3]
dpa (138695148): (RefSeq) DNA replication licensing factor MCM4 [K02212; EC 5.6.2.3]
Mcm5 (138707641): (RefSeq) DNA replication licensing factor Mcm5 [K02209; EC 5.6.2.3]
Mcm6 (138694721): (RefSeq) DNA replication licensing factor Mcm6 [K02542; EC 5.6.2.3]
Mcm7 (138705020): (RefSeq) DNA replication licensing factor Mcm7 isoform X1 [K02210; EC 5.6.2.3]
RPA2 (138696886): (RefSeq) replication protein
138712587: replication protein [K10740]
Gnf1 (138692204): (RefSeq) replication factor [K10754]

Name of this pathway: DNA replication - Periplaneta americana (American cockroach)
KEGG pathway pame03030
Class: Genetic Information Processing > Replication and repair

A complex network of interacting proteins and enzymes is required for DNA replication. Generally, DNA replication follows a multistep enzymatic pathway. At the DNA replication fork, a DNA helicase (DnaB or MCM complex) precedes the DNA synthetic machinery and unwinds the duplex parental DNA in cooperation with the SSB or RPA. On the leading strand, replication occurs continuously in a 5 to 3 direction, whereas on the lagging strand, DNA replication occurs discontinuously by synthesis and joining of short Okazaki fragments. In prokaryotes, the leading strand replication apparatus consists of a DNA polymerase (pol III core), a sliding clamp (beta), and a clamp loader (gamma delta complex). The DNA primase (DnaG) is needed to form RNA primers. Normally, during replication of the lagging-strand DNA template, an RNA primer is removed either by an RNase H or by the 5 to 3 exonuclease activity of DNA pol I, and the DNA ligase joins the Okazaki fragments. In eukaryotes, three DNA polymerases (alpha, delta, and epsilon) have been identified. DNA primase forms a permanent complex with DNA polymerase alpha. PCNA and RFC function as a clamp and a clamp loader. FEN 1 and RNase H1 remove the RNA from the Okazaki fragments and DNA ligase I joins the DNA.
